Polycyclic aromatic hydrocarbon degradation - Bradyrhizobium vignae
KEGG pathway bvz00624
Organism: Bradyrhizobium vignae (Prokaryotes > Bacteria > Alphaproteobacteria > Bradyrhizobium)
The steps and any description are KEGG's general ones. This genome's genes are matched to them by orthology.
Class: Metabolism > Xenobiotics biodegradation and metabolism

Reactions
Phthalate => cis-4,5-Dihydroxycyclohexa-1(6),2-diene-1,2-dicarboxylate. Phthalate + Oxygen + NADH + H+ <=> cis-4,5-Dihydroxycyclohexa-1(6),2-diene-1,2-dicarboxylate + NAD+ (R03630, EC 1.14.12.7). Catalysed by phthalate 4,5-dioxygenase: BRAD3257_6131.
3,4-Dihydroxybenzoate => 3-Carboxy-cis,cis-muconate. 3,4-Dihydroxybenzoate + Oxygen <=> 3-Carboxy-cis,cis-muconate (R01631, EC 1.13.11.3). Catalysed by protocatechuate 3,4-dioxygenase, alpha subunit: pcaG (BRAD3257_6916), pcaG (BRAD3257_8805); protocatechuate 3,4-dioxygenase, beta subunit: pcaH (BRAD3257_6917), pcaH (BRAD3257_8806).
